Organism: Pseudodesulfovibrio aespoeensis Aspo-2, genome GCF_000176915.2 (Thermodesulfobacteriota); 3 of 5 orthologous groups of one pathway present.

- XapA, Purine nucleoside phosphorylase (COG0005; EC 2.4.2.1): DAES_RS07525 (WP_013514436.1, 249 aa), DAES_RS10505 (WP_013515004.1, 274 aa)
  (1) a purine D-ribonucleoside + phosphate = a purine nucleobase + alpha-D-ribose 1-phosphate. (2) a purine 2'-deoxy-D-ribonucleoside + phosphate = a purine nucleobase + 2-deoxy-alpha-D-ribose 1-phosphate
- Apt, Adenine/guanine phosphoribosyltransferases (COG0503; EC 2.4.2.7): DAES_RS07195 (WP_013514373.1, 160 aa), DAES_RS07530 (WP_013514437.1, 173 aa)
  AMP + diphosphate = 5-phospho-alpha-D-ribose 1-diphosphate + adenine
- HptA, Hypoxanthine-guanine phosphoribosyltransferase (COG0634; EC 2.4.2.8): DAES_RS15685 (WP_013516022.1, 177 aa)
  IMP + diphosphate = hypoxanthine + 5-phospho-alpha-D-ribose 1-diphosphate
Not found in this genome: DeoD (COG0813), Hpt1 (COG2236)

Pathway or system: Purine salvage.
